Sulfate assimilation in Cuculus canorus

Class: Sulfur metabolism. Proteins placed by automatic annotation (unreviewed entries).

Other members. Genes: N303_09607 (A0A091G6A2)
